L-aspartate degradation II

Organism: Beta vulgaris subsp. vulgaris
Source: SugarbeetCyc enzyme list, placed on PMN pathways by enzyme name (computationally predicted pathway/genome database)

Identifier: MALATE-ASPARTATE-SHUTTLE-PWY
Pathway class: Generation of Precursor Metabolites and Energy
Evidence in the reference record: computational

Summary (from the reference record of this pathway):
In this eukaryotic route of aspartate degradation, aspartate is converted to malate as part of the reversible malate-aspartate shuttle. This pathway spans the mitochondrial and cytoplasmic spaces, transferring reducing equivalents across the mitochondrial membrane. It is one of several shuttle mechanisms used to transfer electrons from cytosolic NADH produced by glycolysis into the mitochondrion, because NADH itself cannot cross the inner mitochondrial membrane. Inside the mitochondrion, NADH can be oxidized by the electron transport chain to produce ATP.

In the cytosolic reactions of this shuttle shown here, oxaloacetate produced by transamination of aspartate is reduced to malate by electrons from NADH. Malate is transported into the mitochondrial matrix via the malate-α-ketoglutarate carrier. There, malate is oxidized by NAD+ back to oxaloacetate, forming NADH. Mitochondrial oxaloacetate (which also does not readily cross the inner mitochondrial membrane) is transaminated to aspartate, which can be transported back to the cytosol via the glutamate-aspartate carrier. In the cytosol, oxaloacetate is regenerated by transamination of aspartate. Because this shuttle is reversible, electrons from NADH are brought into the mitochondrion when the NADH/NAD+ ratio is higher in the cytosol than in the mitochondrial matrix. The malate-aspartate shuttle yields approximately 3 molecules of ATP per molecule of cytosolic NADH [Voet04].

In mammals, this shuttle is found in liver, heart and kidney. The malate-aspartate shuttle may be present in fungi [PMID 14622413]. In plants, however, a malate/oxaloacetate shuttle has been described [PMID 14671011].

In another route of aspartate degradation in eukaryotes and prokaryotes, aspartate is converted to the corresponding keto acid, oxaloacetate (a TCA cycle I (prokaryotic) intermediate), by the transamination reaction shown here (see pathway L-aspartate degradation I). This reversible reaction also biosynthesizes aspartate (see pathway L-aspartate biosynthesis). In addition, aspartate is a precursor for many other compounds including lysine, threonine, methionine and NAD+ (see aspartate superpathway and pathway L-aspartate biosynthesis). In mammals and most land vertebrates, aspartate can also be degraded by entering the urea cycle at the point of citrulline, and is ultimately converted to fumarate (see pathway urea cycle). In prokaryotes, aspartate can be degraded to fumarate by aspartate ammonia-lyase (see pathway L-glutamate degradation II).

Steps:
1. L-aspartate + 2-oxoglutarate <=> oxaloacetate + L-glutamate (EC 2.6.1.1; ASPAMINOTRANS-RXN)
   enzyme: aspartate transaminase, encoded by BV8_196670_EZCS, BV9_209080_AEYZ, BV4_079300_HAGT, BV2_031080_TWKF, BV2_031370_SAZJ, BV2_032440_USXJ, BV2_047390_YGZE, BV2_047840_CPPX, BV5_112700_ZJCM, BV_031220_UPRC, BV5_126250_CAZA, BV6_144690_XQXC
2. oxaloacetate + NADH + H+ <=> (S)-malate + NAD+ (EC 1.1.1.37; MALATE-DEH-RXN)
   enzyme: malate dehydrogenase, encoded by BV8_197290_SFCK, BV4_085990_RZTO, BV9_222480_FPYP, BV9_224840_ZMJW, BV1_018360_ZWGX, BV_006710_GKQG, BV2_032690_WUGF, BV3_049020_TMWD, BV5_114690_TGDS, BV3_063330_YEQM, BV5_124340_WWKD, BV6_137210_JOYW

Genes (24): BV8_196670_EZCS, BV9_209080_AEYZ, BV4_079300_HAGT, BV2_031080_TWKF, BV2_031370_SAZJ, BV2_032440_USXJ, BV2_047390_YGZE, BV2_047840_CPPX, BV5_112700_ZJCM, BV_031220_UPRC, BV5_126250_CAZA, BV6_144690_XQXC, BV8_197290_SFCK, BV4_085990_RZTO, BV9_222480_FPYP, BV9_224840_ZMJW, BV1_018360_ZWGX, BV_006710_GKQG, BV2_032690_WUGF, BV3_049020_TMWD, BV5_114690_TGDS, BV3_063330_YEQM, BV5_124340_WWKD, BV6_137210_JOYW
